Gut microbiome atlas model msp_0320: Amino sugar and nucleotide sugar metabolism
Organism: unclassified Prevotella (metagenomic species pangenome msp_0320)
11 reactions.
The model file names no subsystems; reactions are grouped by the subsystem or pathway that their identifiers have in BiGG, VMH, KEGG or MetaCyc, so a group may be only a fragment of its pathway.

1. Hexosaminidase (rxn00016), EC 3.2.1.52
   H2O + Chitobiose → 2 N-Acetyl-D-glucosamine  (cytosol)

2. D-Glucosamine 1-phosphate 1,6-phosphomutase (rxn01485), EC 5.4.2.10, 5.4.2.2
   D-Glucosamine1-phosphate ⇌ D-Glucosamine phosphate  (cytosol)

3. D-Glucosamine-6-phosphate ketol-isomerase(deaminating) (rxn00552), EC 3.5.99.6
   H2O + D-Glucosamine phosphate ⇌ NH3 + D-fructose-6-phosphate  (cytosol)

4. Acetyl-CoA:D-glucosamine-1-phosphate N-acetyltransferase (rxn03638), EC 2.3.1.157, 2.3.1.4
   Acetyl-CoA + D-Glucosamine1-phosphate → CoA + H+ + N-Acetyl-D-glucosamine1-phosphate  (cytosol)

5. UTP:N-acetyl-alpha-D-glucosamine-1-phosphate uridylyltransferase (rxn00293), EC 2.7.7.23
   UTP + N-Acetyl-D-glucosamine1-phosphate ⇌ PPi + UDP-N-acetylglucosamine  (cytosol)

6. UDP-N-acetyl-D-glucosamine 2-epimerase (rxn00297), EC 5.1.3.14
   UDP-N-acetylglucosamine ⇌ UDP-N-acetyl-D-mannosamine  (cytosol)

7. rxn01953, EC 3.1.4.-, 5.1.3.14
   H2O + UDP-N-acetyl-D-mannosamine → UDP + N-Acetyl-D-mannosamine  (cytosol)

8. Phosphoenolpyruvate:UDP-N-acetyl-D-glucosamine (rxn00461), EC 2.5.1.7
   UDP-N-acetylglucosamine + Phosphoenolpyruvate ⇌ Phosphate + H+ + UDP-N-acetylglucosamine enolpyruvate  (cytosol)

9. UDP-N-acetylmuramate:NADP+ oxidoreductase (rxn02284), EC 1.1.1.158
   NADH + H+ + UDP-N-acetylglucosamine enolpyruvate → NAD + UDP-MurNAc  (cytosol)

10. UDP-N-acetylmuramate:NADP+ oxidoreductase (rxn02285), EC 1.1.1.158
   NADPH + H+ + UDP-N-acetylglucosamine enolpyruvate → NADP + UDP-MurNAc  (cytosol)

11. rxn07476, EC 2.7.8.-
   Undecaprenylphosphate + UDP-L-Ara4FN ⇌ UDP + Undecaprenyl phosphate alpha-L-Ara4FN  (cytosol)